Tryptophan metabolism - Desulfobacca acetoxidans
KEGG pathway dao00380
Organism: Desulfobacca acetoxidans (Prokaryotes > Bacteria > Thermodesulfobacteriota > Desulfobacca)
Projected from a reference pathway through KEGG orthologs, so not all of it need apply to this organism.
Only part of this genome's gene assignments is listed here.
Class: Metabolism > Amino acid metabolism

[Reactions]
- 3-Hydroxyanthranilate => Cinnavalininate. 2 3-Hydroxyanthranilate + 4 Oxygen <=> Cinnavalininate + 2 Superoxide + 2 Hydrogen peroxide + 2 H+ (R02670, EC 1.11.1.6). Catalysed by catalase: Desac_1168.
